Organism: Paractinoplanes atraurantiacus. Proteins placed by automatic annotation (unreviewed entries).

Sub-pathway: FAD from FMN
Step 1 of 1: FAD synthase (EC 2.7.7.2); riboflavin kinase (EC 2.7.1.26). Genes: SAMN05421748_1011217 (A0A285FWT4)
  FMN + ATP + H(+) = FAD + diphosphate [RHEA:17237]
  riboflavin + ATP = FMN + ADP + H(+) [RHEA:14357]

Pathway: FAD biosynthesis (cofactor biosynthesis) in Paractinoplanes atraurantiacus.
